One subsystem of Path2Models BMID000000140919, a genome-scale metabolic model of Xenopus laevis: 29 reactions and 18 genes.
The model assigns no subsystems; reactions are grouped by the KEGG pathway of their KEGG reaction, so a group may be only a fragment of its pathway. Arrows are two-way because the pipeline did not curate directions.

1. R07486, EC 1.14.21.6, 1.3.3.-
   2 H(+) + 5-dehydroavenasterol <=> avenasterol  (intracellular)
   Genes: sc5d.L
   KEGG R07486

2. delta8,24-Cholestadien-3beta-ol delta7-delta8-isomerase, EC 1.1.1.53, 5.3.3.1, 5.3.3.5
   5alpha-cholesta-7,24-dien-3beta-ol <=> zymosterol  (intracellular)
   Genes: ebp.L
   KEGG R04804

3. R07498, EC 1.3.1.72
   H(+) + zymosterol + NADPH <=> 5alpha-cholest-8-en-3beta-ol + NADP(+)  (intracellular)
   Genes: dhcr24.L or dhcr24.S
   KEGG R07498

4. Cholesterol:NADP+ delta7-oxidoreductase, EC 1.3.1.21
   H(+) + NADPH + cholesta-5,7-dien-3beta-ol <=> cholesterol + NADP(+)  (intracellular)
   Genes: dhcr7.S
   KEGG R01456

5. Cholesterol:NAD+ delta7-oxidoreductase, EC 1.3.1.21
   H(+) + NADH(2-) + cholesta-5,7-dien-3beta-ol <=> cholesterol + NAD(+)  (intracellular)
   Genes: dhcr7.S
   KEGG R01451

6. cholesterol:NADP+ Delta24-oxidoreductase, EC 1.3.1.72
   H(+) + NADPH + desmosterol <=> cholesterol + NADP(+)  (intracellular)
   Genes: dhcr24.L or dhcr24.S
   KEGG R01457

7. cholesterol ester acylhydrolase, EC 3.1.1.13
   H2O + cholesterol ester <=> cholesterol + fatty acid anion  (intracellular)
   Genes: cel.2.L or cel.2.S or cel.L or cel.S or lipa.L
   KEGG R01462

8. Acyl-CoA:cholesterol O-acyltransferase, EC 2.3.1.26
   cholesterol + acyl-CoA <=> CoA + cholesterol ester  (intracellular)
   Genes: soat1.S or soat2.S
   KEGG R01461

9. 5alpha-cholest-7-en-3beta-ol, NADPH:oxygen 5-oxidoreductase, EC 1.14.21.6, 1.3.3.2
   2 H2O + NADP(+) + cholesta-5,7-dien-3beta-ol <=> H(+) + dioxygen + NADPH + 5alpha-cholest-7-en-3beta-ol  (intracellular)
   Genes: sc5d.L
   KEGG R07215

10. 5alpha-cholest-7-en-3beta-ol, NADH:oxygen 5-oxidoreductase, EC 1.14.21.6
   2 H2O + cholesta-5,7-dien-3beta-ol + NAD(+) <=> H(+) + NADH(2-) + dioxygen + 5alpha-cholest-7-en-3beta-ol  (intracellular)
   Genes: sc5d.L
   KEGG R03310

11. 5alpha-Cholest-7-en-3beta-ol delta7-delta8-isomerase, EC 5.3.3.5
   5alpha-cholest-8-en-3beta-ol <=> 5alpha-cholest-7-en-3beta-ol  (intracellular)
   Genes: ebp.L
   KEGG R03353

12. lanosterol D24-reductase, EC 1.3.1.72
   H(+) + NADPH + 5alpha-cholesta-7,24-dien-3beta-ol <=> NADP(+) + 5alpha-cholest-7-en-3beta-ol  (intracellular)
   Genes: dhcr24.L or dhcr24.S
   KEGG R05703

13. 5alpha-cholest-7-en-3beta-ol, NAD(P)H:oxygen 5-oxidoreductase, EC 1.14.21.6
   H(+) + ergosta-5,7,24(28)-trien-3beta-ol + NADPH <=> NADP(+) + episterol  (intracellular)
   Genes: sc5d.L
   KEGG R07505

14. R07491, EC 1.14.21.6
   episterol <=> ergosta-5,7,24(28)-trien-3beta-ol  (intracellular)
   Genes: sc5d.L
   KEGG R07491

15. R07492, EC 1.3.1.21
   ergosta-5,7,24(28)-trien-3beta-ol <=> 24-methylenecholesterol  (intracellular)
   Genes: dhcr7.S
   KEGG R07492

16. R07493, EC 1.3.1.72
   H(+) + 24-methylenecholesterol + NADPH <=> campesterol + NADP(+)  (intracellular)
   Genes: dhcr24.L or dhcr24.S
   KEGG R07493

17. R07507, EC 1.3.1.72
   H(+) + NADPH + 7-dehydrodesmosterol <=> NADP(+) + cholesta-5,7-dien-3beta-ol  (intracellular)
   Genes: dhcr24.L or dhcr24.S
   KEGG R07507

18. R07499, EC 1.3.1.72
   H(+) + NADPH + 14-demethyllanosterol <=> NADP(+) + 4,4-dimethyl-5α-cholesta-8-en-3-β-ol  (intracellular)
   Genes: dhcr24.L or dhcr24.S
   KEGG R07499

19. R07488, EC 1.3.1.70, 1.3.1.72
   H(+) + isofucosterol + NADPH <=> sitosterol + NADP(+)  (intracellular)
   Genes: dhcr24.L or dhcr24.S
   KEGG R07488

20. sterol,NADPH:oxygen oxidoreductase (14-methyl cleaving), EC 1.14.13.70
   4 H2O + formate + 3 NADP(+) + 4α-methyl-5α-ergosta-8,14,24(28)-trien-3β-ol <=> 2 H(+) + obtusifoliol + 3 dioxygen + 3 NADPH  (intracellular)
   Genes: cyp51a1.L or cyp51a1.S
   KEGG R05731

21. R07509, EC 1.14.13.72
   4 H2O + 4α-carboxy-4β-methyl-5α-cholesta-8,24-dien-3β-ol + 3 NADP(+) <=> 2 H(+) + 3 dioxygen + 3 NADPH + 14-demethyllanosterol  (intracellular)
   Genes: faxdc2.L
   KEGG R07509

22. 4,4-dimethyl-5a-cholesta-8,24-dien-3b-ol:NADP+ D14-oxidoreductase, EC 1.3.1.70
   H(+) + 4,4-dimethyl-5alpha-cholesta-8,14,24-trien-3beta-ol + NADPH <=> NADP(+) + 14-demethyllanosterol  (intracellular)
   Genes: tm7sf2.L
   KEGG R05639

23. R07483, EC 1.3.1.70
   H(+) + NADPH + 4α-methyl-5α-ergosta-8,14,24(28)-trien-3β-ol <=> NADP(+) + 4α-methyl-5α-ergosta-8,24-dien-3β-ol  (intracellular)
   Genes: tm7sf2.L
   KEGG R07483

24. R07484, EC 5.3.3.5
   24-methylidenelophenol <=> 4α-methyl-5α-ergosta-8,24-dien-3β-ol  (intracellular)
   Genes: ebp.L
   KEGG R07484

25. R07494, EC 1.1.1.170
   CO(2) + 3-dehydro-4-methylzymosterol + NADPH <=> 4α-carboxy-4β-methyl-5α-cholesta-8,24-dien-3β-ol + NADP(+)  (intracellular)
   Genes: nsdhl.L
   KEGG R07494

26. lanosterol delta24-reductase, EC 1.3.1.72
   H(+) + lanosterol + NADPH <=> 24,25-dihydrolanosterol + NADP(+)  (intracellular)
   Genes: dhcr24.L or dhcr24.S
   KEGG R03689

27. Lanosterol,NADPH:oxygen oxidoreductase (14-methyl cleaving), EC 1.14.13.70
   2 H(+) + 3 dioxygen + lanosterol + 3 NADPH <=> 4,4-dimethyl-5alpha-cholesta-8,14,24-trien-3beta-ol + 4 H2O + formate + 3 NADP(+)  (intracellular)
   Genes: cyp51a1.L or cyp51a1.S
   KEGG R05640

28. 4alpha-methylzymosterol:NADP+ 3-oxidoreductase, EC 1.1.1.270
   H(+) + 3-dehydro-4-methylzymosterol + NADPH <=> 4alpha-methylzymosterol + NADP(+)  (intracellular)
   Genes: hsd17b7.S
   KEGG R07495

29. R07487, EC 1.3.1.21
   5-dehydroavenasterol <=> isofucosterol  (intracellular)
   Genes: dhcr7.S
   KEGG R07487

Subsystem: Steroid biosynthesis